Organism: Roseovarius indicus. Proteins placed by automatic annotation (unreviewed entries).

Member: 4-hydroxybenzoate polyprenyltransferase (EC 2.5.1.39). Genes: ubiA (XM52_27030, A0A0T5NZ89)
  all-trans-octaprenyl diphosphate + 4-hydroxybenzoate = 4-hydroxy-3-(all-trans-octaprenyl)benzoate + diphosphate [RHEA:27782]
Member: 2-methoxy-6-polyprenyl-1,4-benzoquinol methylase (EC 2.1.1.201); demethylmenaquinone methyltransferase (EC 2.1.1.163). Genes: ubiE (XM52_16750, A0A0T5P6K6)
  a 2-methoxy-6-(all-trans-polyprenyl)benzene-1,4-diol + S-adenosyl-L-methionine = a 5-methoxy-2-methyl-3-(all-trans-polyprenyl)benzene-1,4-diol + S-adenosyl-L-homocysteine + H(+) [RHEA:28286]
  a 2-demethylmenaquinol + S-adenosyl-L-methionine = a menaquinol + S-adenosyl-L-homocysteine + H(+) [RHEA:42640]
Member: 3-demethylubiquinol 3-O-methyltransferase (EC 2.1.1.64); 2-polyprenyl-6-hydroxyphenol methylase (EC 2.1.1.222). Genes: ubiG (XM52_00370, A0A0T5PEC0)
  a 3-demethylubiquinol + S-adenosyl-L-methionine = a ubiquinol + S-adenosyl-L-homocysteine + H(+) [RHEA:44380]
  a 3-(all-trans-polyprenyl)benzene-1,2-diol + S-adenosyl-L-methionine = a 2-methoxy-6-(all-trans-polyprenyl)phenol + S-adenosyl-L-homocysteine + H(+) [RHEA:31411]
Other members. Genes: XM52_24425 (A0A0T5P2R6), XM52_16755 (A0A0T5P748), XM52_05535 (A0A0T5PD74)

Pathway: ubiquinone biosynthesis (cofactor biosynthesis) in Roseovarius indicus.
